Organism: Swaminathania salitolerans. Proteins placed by automatic annotation (unreviewed entries).

Member: pyrroloquinoline-quinone synthase (EC 1.3.3.11). Genes: pqqC (SSA02_19120, A0A511BQZ3)
  6-(2-amino-2-carboxyethyl)-7,8-dioxo-1,2,3,4,7,8-hexahydroquinoline-2,4-dicarboxylate + 3 O2 = pyrroloquinoline quinone + 2 H2O2 + 2 H2O + H(+) [RHEA:10692]
Member: PqqA peptide cyclase (EC 1.21.98.4). Genes: pqqE (SSA02_19140, A0A511BQX8)
  [PQQ precursor protein] + S-adenosyl-L-methionine = E-Y cross-linked-[PQQ precursor protein] + 5'-deoxyadenosine + L-methionine + H(+) [RHEA:56836]
Other members. Genes: SSA02_19130 (A0A511BQZ4), pqqB (SSA02_19110, A0A511BXJ9)

Pathway: pyrroloquinoline quinone biosynthesis (cofactor biosynthesis) in Swaminathania salitolerans.
